# Tp1g39740 targets

Organism: Thellungiella parvula
Source: PlantRegMap
Method: promoter scan with the factor's binding motif, no further support

Genes with the motif in their promoter (531):
Tp6g11560, Tp6g39230, Tp5g04430, Tp2g09970, Tp4g21200, Tp7g19970, Tp6g11240, Tp2g14370, Tp2g25580, Tp2g28570, Tp4g22900, Tp6g05700, Tp6g18020, Tp4g18600, Tp6g40020, Tp4g28940, Tp1g38030, Tp2g16690, Tp4g25880, Tp3g00130, Tp3g28600, Tp4g28230, Tp6g21950, Tp3g31480, Tp3g00900,
Tp6g26020, Tp6g07430, Tp6g10230, Tp1g40810, Tp7g31960, Tp6g06260, Tp1g18330, Tp1g19500, Tp7g27700, Tp1g13630, Tp5g35310, Tp1g40590, Tp2g09980, Tp2g20970, Tp1g20870, Tp1g10250, Tp1g14210, Tp5g17620, Tp2g18710, Tp1g23500, Tp1g18700, Tp3g33200, Tp3g08410, Tp4g23490, Tp1g11110,
Tp1g00160, Tp4g10000, Tp7g15460, Tp4g19270, Tp6g19390, Tp1g30100, Tp4g28340, Tp6g32750, Tp1g28650, Tp4g12760, Tp4g28010, Tp7g25430, Tp4g26340, Tp6g00390, Tp6g15220, Tp5g17250, Tp6g35780, Tp3g15790, Tp3g16320, Tp3g17100, Tp5g18490, Tp3g09380, Tp4g21080, Tp4g22280, Tp7g18370,
Tp4g22380, Tp1g30310, Tp6g24430, Tp4g20060, Tp1g27040, Tp2g21870, Tp6g25300, Tp5g29250, Tp5g35230, Tp2g28030, Tp7g35320, Tp1g00050, Tp4g21580, Tp5g25670, Tp3g33680, Tp7g25850, Tp7g17950, Tp1g11920, Tp6g17700, Tp2g17410, Tp5g06870, Tp5g03290, Tp2g30660, Tp6g23910, Tp7g33930,
Tp5g20150, Tp7g14860, Tp6g22870, Tp1g32930, Tp1g04130, Tp7g28010, Tp1g10280, Tp7g13060, Tp1g06340, Tp1g36520, Tp5g16720, Tp1g33600, Tp2g03610, Tp7g19630, Tp1g12870, Tp3g02270, Tp7g24970, Tp7g36950, Tp3g03170, Tp1g01080, Tp4g15270, Tp7g34560, Tp7g27660, Tp4g00960, Tp5g00290,
Tp5g03900, Tp7g32990, Tp1g05530, Tp1g05490, Tp2g17590, Tp7g25920, Tp2g26070, Tp3g16150, Tp6g30470, Tp6g22670, Tp3g30170, Tp4g06310, Tp3g04520, Tp2g17050, Tp1g40320, Tp7g30130, Tp4g22070, Tp5g21050, Tp2g16810, Tp4g16980, Tp3g20800, Tp1g40190, Tp4g26840, Tp5g08230, Tp1g04630,
Tp1g01450, Tp1g20360, Tp2g18840, Tp5g03610, Tp2g16570, Tp4g23300, Tp2g30710, Tp5g31240, Tp5g16890, Tp2g20890, Tp2g05870, Tp4g03970, Tp1g11360, Tp7g10330, Tp1g23400, Tp2g07870, Tp4g16530, Tp6g16500, Tp2g01430, Tp2g16080, Tp1g03120, Tp6g32100, Tp2g19580, Tp7g21080, Tp3g33700,
Tp3g13710, Tp7g34720, Tp6g20770, Tp3g07480, Tp1g16870, Tp1g41720, Tp3g32720, Tp5g01180, Tp5g03020, Tp1g14740, Tp7g28060, Tp3g00270, Tp3g31350, Tp3g13120, Tp6g35540, Tp6g35820, Tp2g16820, Tp6g14530, Tp5g12220, Tp6g01270, Tp6g38260, Tp6g33680, Tp3g08610, Tp1g24260, Tp6g22570,
Tp1g39780, Tp5g26530, Tp4g30020, Tp5g06440, Tp1g38060, Tp4g03420, Tp2g22330, Tp3g10100, Tp6g02080, Tp6g17690, Tp3g09510, Tp7g05720, Tp5g00680, Tp5g28970, Tp5g02480, Tp7g02130, Tp5g02890, Tp6g02850, Tp5g19670, Tp2g16300, Tp4g22340, Tp5g00210, Tp6g30990, Tp6g02980, Tp4g24410,
Tp7g22260, Tp1g36220, Tp6g30030, Tp5g32660, Tp5g34720, Tp2g25280, Tp7g18380, Tp2g14920, Tp2g30650, Tp7g17740, Tp1g00390, Tp4g24590, Tp2g21690, Tp5g34240, Tp6g04440, Tp5g35810, Tp5g07740, Tp5g01880, Tp4g26280, Tp1g18610, Tp6g25660, Tp6g30260, Tp1g17490, Tp7g14310, Tp3g14460,
Tp7g21630, Tp4g02380, Tp1g21380, Tp1g35630, Tp4g04310, Tp5g35560, Tp5g35610, Tp2g11550, Tp5g34100, Tp5g07760, Tp7g17250, Tp3g30600, Tp5g00140, Tp2g20320, Tp5g32720, Tp1g41610, Tp7g31630, Tp1g04270, Tp4g18940, Tp7g11680, Tp6g38660, Tp3g13310, Tp7g34570, Tp4g03060, Tp7g29500,
Tp6g40770, Tp7g03970, Tp2g23700, Tp5g14670, Tp6g23050, Tp7g05710, Tp3g31380, Tp1g23090, Tp6g28710, Tp3g21710, Tp6g36900, Tp1g28820, Tp1g06520, Tp1g23550, Tp3g28110, Tp5g32920, Tp3g32630, Tp3g15190, Tp4g22030, Tp2g26470, Tp2g09260, Tp3g15940, Tp1g23720, Tp6g20350, Tp6g40190,
Tp3g09500, Tp1g17360, Tp2g04680, Tp4g18490, Tp4g05710, Tp2g21830, Tp6g01500, Tp1g16290, Tp3g31800, Tp7g23640, Tp5g01310, Tp3g16690, Tp5g32260, Tp7g33940, Tp7g13140, Tp6g34500, Tp5g22970, Tp6g21520, Tp3g14840, Tp4g04970, Tp3g25380, Tp6g20670, Tp3g22120, Tp4g15550, Tp2g05690,
Tp6g20750, Tp2g26330, Tp6g21120, Tp1g26490, Tp6g39300, Tp5g23560, Tp7g24270, Tp7g29810, Tp3g02850, Tp2g21840, Tp3g10950, Tp4g03720, Tp6g19990, Tp2g13400, Tp1g27940, Tp3g00620, Tp3g16920, Tp3g01940, Tp6g18130, Tp5g05240, Tp4g28160, Tp1g14600, Tp7g11890, Tp1g40600, Tp2g24160,
Tp7g19760, Tp1g31440, Tp1g05720, Tp1g38210, Tp2g05090, Tp2g00330, Tp1g08160, Tp6g13590, Tp7g32650, Tp3g31460, Tp7g10880, Tp7g19170, Tp5g05310, Tp3g24610, Tp5g05300, Tp1g25490, Tp5g14040, Tp3g16680, Tp7g29390, Tp6g21630, Tp4g05830, Tp3g29330, Tp2g23660, Tp5g09950, Tp1g36750,
Tp4g21440, Tp4g01850, Tp1g27240, Tp3g22950, Tp3g00630, Tp1g37160, Tp7g01990, Tp1g01300, Tp7g30900, Tp7g11570, Tp3g07910, Tp6g40930, Tp1g36880, Tp7g31080, Tp3g11440, Tp4g26070, Tp7g28690, Tp6g07410, Tp1g02550, Tp7g02120, Tp5g20210, Tp3g33820, Tp5g09290, Tp4g14000, Tp1g08660,
Tp5g18250, Tp6g09620, Tp1g26080, Tp7g37570, Tp1g15060, Tp6g16130, Tp1g37060, Tp2g24710, Tp7g13920, Tp6g10790, Tp6g38800, Tp5g26870, Tp6g41160, Tp7g33700, Tp6g20910, Tp5g05250, Tp2g26110, Tp5g02780, Tp2g13200, Tp2g11680, Tp1g37550, Tp4g15220, Tp3g26900, Tp3g00260, Tp1g19700,
Tp4g06500, Tp3g27730, Tp6g40540, Tp7g26530, Tp3g04470, Tp6g32320, Tp1g01440, Tp6g05410, Tp7g08460, Tp4g12640, Tp6g03980, Tp2g12060, Tp6g37160, Tp5g06770, Tp1g26000, Tp1g20520, Tp3g08360, Tp1g12980, Tp1g01410, Tp6g36540, Tp4g02190, Tp6g15100, Tp4g29370, Tp2g00230, Tp3g33710,
Tp3g15490, Tp6g18460, Tp5g14500, Tp1g06110, Tp6g36910, Tp6g41010, Tp1g32720, Tp6g21320, Tp2g29950, Tp1g25710, Tp7g19640, Tp1g18220, Tp7g13580, Tp3g07740, Tp5g10980, Tp6g01310, Tp7g27260, Tp6g37940, Tp5g29860, Tp6g30420, Tp1g15660, Tp6g31560, Tp3g33980, Tp6g00150, Tp7g31240,
Tp6g08010, Tp1g00060, Tp7g01340, Tp6g13340, Tp2g25160, Tp6g36280, Tp4g28360, Tp6g40890, Tp4g21090, Tp7g16990, Tp6g02090, Tp6g38310, Tp4g23020, Tp3g33690, Tp1g15400, Tp7g04010, Tp1g06280, Tp5g28930, Tp5g30430, Tp4g02390, Tp3g21740, Tp4g06300, Tp4g24110, Tp6g32570, Tp1g01130,
Tp4g11280, Tp7g26420, Tp1g28140, Tp5g31250, Tp7g03260, Tp6g25590, Tp5g23070, Tp3g33890, Tp1g24340, Tp6g24460, Tp5g33650, Tp3g34170, Tp1g08650, Tp1g21370, Tp6g33560, Tp5g33010, Tp5g24770, Tp5g14680, Tp2g29570, Tp1g22510, Tp6g11850, Tp5g02720, Tp2g07110, Tp4g03670, Tp2g18610,
Tp1g06980, Tp4g11290, Tp3g19990, Tp6g24040, Tp4g01540, Tp4g25360
